# One carbon pool by folate - Halopseudomonas aestusnigri
KEGG pathway haes00670
Organism: Halopseudomonas aestusnigri (Prokaryotes > Bacteria > other Gammaproteobacteria > Halopseudomonas)
The steps and any description are KEGG's general ones. This genome's genes are matched to them by orthology.
Class: Metabolism > Metabolism of cofactors and vitamins

C1-unit interconversion, prokaryotes (module M00140, partly present)
Step 1: Tetrahydrofolate <=> 5,10-Methylenetetrahydrofolate. 5,10-Methylenetetrahydrofolate + Glycine + H2O <=> Tetrahydrofolate + L-Serine (R00945, EC 2.1.2.1). Catalysed by glycine hydroxymethyltransferase: LO767_02885.
Step 2: 5,10-Methylenetetrahydrofolate <=> 5,10-Methenyltetrahydrofolate. 5,10-Methylenetetrahydrofolate + NADP+ <=> 5,10-Methenyltetrahydrofolate + NADPH (R01220, EC 1.5.1.5). Catalysed by methylenetetrahydrofolate dehydrogenase (NADP+) / methenyltetrahydrofolate cyclohydrolase: folD (LO767_08850).
Step 3: 5,10-Methenyltetrahydrofolate <=> 10-Formyltetrahydrofolate. 5,10-Methenyltetrahydrofolate + H2O <=> 10-Formyltetrahydrofolate + H+ (R01655, EC 3.5.4.9). Catalysed by methylenetetrahydrofolate dehydrogenase (NADP+) / methenyltetrahydrofolate cyclohydrolase: folD.
Step 4: 10-Formyltetrahydrofolate <=> Tetrahydrofolate. Reaction R00943. No gene is listed for this step.

Methionine degradation (module M00035, partly present)
Step 1: L-Methionine => S-Adenosyl-L-methionine. Orthophosphate + Diphosphate + S-Adenosyl-L-methionine <=> ATP + L-Methionine + H2O (R00177, EC 2.5.1.6). Catalysed by S-adenosylmethionine synthetase: metK (LO767_01215).
Step 2: S-Adenosyl-L-methionine => S-Adenosyl-L-homocysteine. S-Adenosyl-L-methionine + DNA cytosine <=> S-Adenosyl-L-homocysteine + 5-Methylcytosine in DNA (R04858, EC 2.1.1.37). Catalysed by DNA (cytosine-5)-methyltransferase 1: LO767_03785, LO767_18585.
Step 3: S-Adenosyl-L-homocysteine => L-Homocysteine. S-Adenosyl-L-homocysteine + H2O <=> Adenosine + L-Homocysteine (R00192, EC 3.13.2.1). Catalysed by adenosylhomocysteinase: ahcY (LO767_01205).
Step 4: L-Serine + L-Homocysteine => L-Cystathionine. Reaction R01290. No gene is listed for this step.

Further reactions
  5-Methyltetrahydrofolate <=> Tetrahydrofolate. 5-Methyltetrahydrofolate + L-Homocysteine <=> Tetrahydrofolate + L-Methionine (R00946, EC 2.1.1.13). Catalysed by 5-methyltetrahydrofolate--homocysteine methyltransferase: metH (LO767_05175).
  Tetrahydrofolate <=> 5,10-Methylenetetrahydrofolate. [Protein]-S8-aminomethyldihydrolipoyllysine + Tetrahydrofolate <=> Dihydrolipoylprotein + 5,10-Methylenetetrahydrofolate + Ammonia (R04125, EC 2.1.2.10). Catalysed by glycine cleavage system T protein (aminomethyltransferase): gcvT (LO767_01515).
  5,10-Methylenetetrahydrofolate <=> Dihydrofolate. dUMP + 5,10-Methylenetetrahydrofolate <=> Dihydrofolate + dTMP (R02101, EC 2.1.1.45). Catalysed by thymidylate synthase: LO767_01635.
  Dihydrofolate <=> Tetrahydrofolate. Tetrahydrofolate + NAD+ <=> Dihydrofolate + NADH + H+ (R00936, EC 1.5.1.3). Catalysed by dihydrofolate reductase: LO767_01640; dihydromonapterin reductase / dihydrofolate reductase: folM (LO767_12770).
  Dihydrofolate <=> Tetrahydrofolate. Tetrahydrofolate + NADP+ <=> Dihydrofolate + NADPH + H+ (R00939, EC 1.5.1.3). Catalysed by dihydrofolate reductase: LO767_01640; dihydromonapterin reductase / dihydrofolate reductase: folM.
  5,10-Methylenetetrahydrofolate => 5-Methyltetrahydrofolate. 5-Methyltetrahydrofolate + NAD+ <=> 5,10-Methylenetetrahydrofolate + NADH + H+ (R07168, EC 1.5.1.54). Catalysed by methylenetetrahydrofolate reductase (NADH): metF (LO767_01200).
  5,10-Methenyltetrahydrofolate => Folinic acid. Folinic acid <=> 5,10-Methenyltetrahydrofolate + H2O (R02300, EC 2.1.2.10). Catalysed by glycine cleavage system T protein (aminomethyltransferase): gcvT.
  Folinic acid => 5,10-Methenyltetrahydrofolate. ATP + Folinic acid + H+ <=> ADP + Orthophosphate + 5,10-Methenyltetrahydrofolate (R02301, EC 6.3.3.2). Catalysed by 5-formyltetrahydrofolate cyclo-ligase: LO767_01465.
  5,10-Methenyltetrahydrofolate => Tetrahydrofolate. 5'-Phosphoribosylglycinamide + 5,10-Methenyltetrahydrofolate + H2O <=> 5'-Phosphoribosyl-N-formylglycinamide + Tetrahydrofolate (R04326, EC 2.1.2.2). Catalysed by phosphoribosylglycinamide formyltransferase 1: purN (LO767_03875).
  10-Formyltetrahydrofolate => Tetrahydrofolate. 10-Formyltetrahydrofolate + H2O <=> Formate + Tetrahydrofolate (R00944, EC 3.5.1.10). Catalysed by formyltetrahydrofolate deformylase: purU (LO767_10505).
  10-Formyltetrahydrofolate <=> Tetrahydrofolate. 10-Formyltetrahydrofolate + 5'-Phosphoribosylglycinamide <=> Tetrahydrofolate + 5'-Phosphoribosyl-N-formylglycinamide (R04325, EC 2.1.2.2). Catalysed by phosphoribosylglycinamide formyltransferase 1: purN.
  10-Formyltetrahydrofolate <=> Tetrahydrofolate. 10-Formyltetrahydrofolate + 1-(5'-Phosphoribosyl)-5-amino-4-imidazolecarboxamide <=> Tetrahydrofolate + 1-(5'-Phosphoribosyl)-5-formamido-4-imidazolecarboxamide (R04560, EC 2.1.2.3). Catalysed by phosphoribosylaminoimidazolecarboxamide formyltransferase / IMP cyclohydrolase: purH (LO767_11495).
  Folate => Tetrahydrofolate. Tetrahydrofolate + 2 NAD+ <=> Folate + 2 NADH + 2 H+ (R00937, EC 1.5.1.3). Catalysed by dihydrofolate reductase: LO767_01640.
  Folate => Tetrahydrofolate. Tetrahydrofolate + 2 NADP+ <=> Folate + 2 NADPH + 2 H+ (R00940, EC 1.5.1.3). Catalysed by dihydrofolate reductase: LO767_01640.
  Folate <=> Dihydrofolate. Dihydrofolate + NAD+ <=> Folate + NADH + H+ (R02235, EC 1.5.1.3). Catalysed by dihydrofolate reductase: LO767_01640.
  Folate <=> Dihydrofolate. Dihydrofolate + NADP+ <=> Folate + NADPH + H+ (R02236, EC 1.5.1.3). Catalysed by dihydrofolate reductase: LO767_01640.

Other genes on the map
  gcvP (LO767_01525): aminomethyl-transferring glycine dehydrogenase [K00281; EC 1.4.4.2]
  lpdA (LO767_08260): dihydrolipoyl dehydrogenase [K00382; EC 1.8.1.4]
  gcvH (LO767_01520): glycine cleavage system protein GcvH [K02437]

Modules complete in this genome
  Tetrahydrofolate biosynthesis, GTP => THF (M00126)
  Glycine cleavage system (M00621)
